Threonine and Lysine Metabolism in Legionella oakridgensis ATCC 33761 DSM 21215 ATCC 33761 DSM 21215 OR 10
Subsystem of EMBL GEMs Legionella oakridgensis ATCC 33761 DSM 21215 ATCC 33761 DSM 21215 OR 10, a genome-scale metabolic model of Legionella oakridgensis ATCC 33761 DSM 21215 ATCC 33761 DSM 21215 OR 10. It holds 11 reactions and 9 genes.
The model file names no subsystems; reactions are grouped by the subsystem or pathway that their identifiers have in BiGG, VMH, KEGG or MetaCyc, so a group may be only a fragment of its pathway.

1. Aspartate kinase (ASPK), EC 2.7.2.4
   L-Aspartate + ATP <-> 4-Phospho-L-aspartate + ADP  (cytosol)
   Genes: WP_025385350.1 or WP_025386165.1

2. Aspartate-semialdehyde dehydrogenase (ASAD), EC 1.2.1.11
   L-Aspartate 4-semialdehyde + Nicotinamide adenine dinucleotide phosphate + Phosphate <-> 4-Phospho-L-aspartate + H+ + Nicotinamide adenine dinucleotide phosphate - reduced  (cytosol)
   Genes: WP_025385244.1

3. L-allo-threonine dehydrogenase (ATHRDHr), EC 1.1.1.381
   L-Allo-threonine + Nicotinamide adenine dinucleotide phosphate <-> L-2-Amino-3-oxobutanoate + H+ + Nicotinamide adenine dinucleotide phosphate - reduced  (cytosol)
   Genes: WP_035895426.1

4. Homoserine dehydrogenase (NADPH) (HSDy), EC 1.1.1.3
   L-Homoserine + Nicotinamide adenine dinucleotide phosphate <-> L-Aspartate 4-semialdehyde + H+ + Nicotinamide adenine dinucleotide phosphate - reduced  (cytosol)
   Genes: WP_025385350.1

5. Dihydrodipicolinate synthase (DHDPS)
   L-Aspartate 4-semialdehyde + Pyruvate -> 2,3-Dihydrodipicolinate + H+ + 2 H2O  (cytosol)
   Genes: WP_025386249.1

6. Dihydrodipicolinate reductase (NADPH) (DHDPRy), EC 1.3.1.26
   2,3-Dihydrodipicolinate + H+ + Nicotinamide adenine dinucleotide phosphate - reduced -> Nicotinamide adenine dinucleotide phosphate + 2,3,4,5-Tetrahydrodipicolinate  (cytosol)
   Genes: WP_025384731.1

7. Tetrahydrodipicolinate succinylase (THDPS), EC 2.3.1.117
   H2O + Succinyl-CoA + 2,3,4,5-Tetrahydrodipicolinate -> Coenzyme A + N-Succinyl-2-L-amino-6-oxoheptanedioate  (cytosol)
   Genes: WP_025385956.1 or WP_025386113.1

8. Succinyldiaminopimelate transaminase (SDPTA), EC 2.6.1.17
   2-Oxoglutarate + N-Succinyl-LL-2,6-diaminoheptanedioate <-> L-Glutamate + N-Succinyl-2-L-amino-6-oxoheptanedioate  (cytosol)

9. Succinyl-diaminopimelate desuccinylase (SDPDS), EC 3.5.1.18
   H2O + N-Succinyl-LL-2,6-diaminoheptanedioate -> LL-2,6-Diaminoheptanedioate + Succinate  (cytosol)
   Genes: WP_025385957.1

10. Diaminopimelate epimerase (DAPE), EC 5.1.1.7
   LL-2,6-Diaminoheptanedioate <-> Meso-2,6-Diaminoheptanedioate  (cytosol)

11. Diaminopimelate decarboxylase (DAPDC), EC 4.1.1.20
   Meso-2,6-Diaminoheptanedioate + H+ -> CO2 + L-Lysine  (cytosol)
   Genes: WP_025385350.1